Pathway: Nitrogen metabolism - Liolophura japonica (common chiton)
KEGG pathway ljp00910
Organism: Liolophura japonica (common chiton) (Eukaryotes > Animals > other Protostomes > Mollusks)
Derived from the reference map by orthology, which does not show that the pathway is active here.
Only part of this genome's gene assignments is listed here.
Class: Metabolism > Energy metabolism

Reactions
  Ammonia => Carbamoyl phosphate. 2 ATP + Ammonia + CO2 + H2O <=> 2 ADP + Orthophosphate + Carbamoyl phosphate (R00149, EC 6.3.4.16). Catalysed by carbamoyl-phosphate synthase (ammonia): 135464549.
  Ammonia => L-Glutamine. ATP + L-Glutamate + Ammonia <=> ADP + Orthophosphate + L-Glutamine (R00253, EC 6.3.1.2). Catalysed by glutamine synthetase: 135480313, 135480783.
  L-Glutamate <=> Ammonia. L-Glutamate + NAD+ + H2O <=> 2-Oxoglutarate + Ammonia + NADH + H+ (R00243, EC 1.4.1.3). Catalysed by glutamate dehydrogenase (NAD(P)+): 135461282.
  L-Glutamate <=> Ammonia. L-Glutamate + NADP+ + H2O <=> 2-Oxoglutarate + Ammonia + NADPH + H+ (R00248, EC 1.4.1.3). Catalysed by glutamate dehydrogenase (NAD(P)+): 135461282.
  L-Glutamine => L-Glutamate. 2 L-Glutamate + NAD+ <=> L-Glutamine + 2-Oxoglutarate + NADH + H+ (R00093, EC 1.4.1.14). Catalysed by glutamate synthase (NADH): 135481753.
  CO2 => HCO3-. HCO3- + H+ <=> CO2 + H2O (R10092, EC 4.2.1.1). Catalysed by carbonic anhydrase: 135468695, 135476482; carbonic anhydrase: 135479302; carbonic anhydrase 2: 135477809; carbonic anhydrase 4: 135476898, 135477812.
